Predicted complex CD99L2-GRM4-GRM7-RNF111
Organism: Homo sapiens
Complex Portal accession: CPX-24430

Components:
- GRM7 (Metabotropic glutamate receptor 7, UniProt Q14831)
- GRM4 (Metabotropic glutamate receptor 4, UniProt Q14833)
- RNF111 (E3 ubiquitin-protein ligase Arkadia, UniProt Q6ZNA4)
- CD99L2 (CD99 antigen-like protein 2, UniProt Q8TCZ2)

hu.MAP: huMAP3_14067.1
Evidence: machine learning method evidence used in automatic assertion (ECO:0008004)